RNA biosynthesis > RNA polymerase II-dependent transcription > transcription co-activation > SAGA complex > SPT recruitment module
Secale cereale, MapMan bin assignment (PLAZA 5.0)

Identifier: 15.3.4.3.3
Parent bin: RNA biosynthesis > RNA polymerase II-dependent transcription > transcription co-activation > SAGA complex
Child terms with annotated genes: RNA biosynthesis > RNA polymerase II-dependent transcription > transcription co-activation > SAGA complex > SPT recruitment module > assembly platform component TRA1 (3); RNA biosynthesis > RNA polymerase II-dependent transcription > transcription co-activation > SAGA complex > SPT recruitment module > component ADA1 (5); RNA biosynthesis > RNA polymerase II-dependent transcription > transcription co-activation > SAGA complex > SPT recruitment module > component SPT20/ADA5 (1); RNA biosynthesis > RNA polymerase II-dependent transcription > transcription co-activation > SAGA complex > SPT recruitment module > component HAF/TAF1 (4); RNA biosynthesis > RNA polymerase II-dependent transcription > transcription co-activation > SAGA complex > SPT recruitment module > component SPT3/TAF13 (4)

RNA biosynthesis > RNA polymerase II-dependent transcription > transcription co-activation > SAGA complex > SPT recruitment module > assembly platform component TRA1 (3):
GWHGASIY016131, GWHGASIY007014, GWHGASIY007007

RNA biosynthesis > RNA polymerase II-dependent transcription > transcription co-activation > SAGA complex > SPT recruitment module > component ADA1 (5):
GWHGASIY002596 GWHGASIY008502 GWHGASIY018936 GWHGASIY024733 GWHGASIY019191

RNA biosynthesis > RNA polymerase II-dependent transcription > transcription co-activation > SAGA complex > SPT recruitment module > component SPT20/ADA5 (1):
GWHGASIY001706

RNA biosynthesis > RNA polymerase II-dependent transcription > transcription co-activation > SAGA complex > SPT recruitment module > component HAF/TAF1 (4):
- GWHGASIY033031
- GWHGASIY035865
- GWHGASIY035873
- GWHGASIY035875

RNA biosynthesis > RNA polymerase II-dependent transcription > transcription co-activation > SAGA complex > SPT recruitment module > component SPT3/TAF13 (4):
GWHGASIY001416, GWHGASIY001417, GWHGASIY001454, GWHGASIY025509
